A KEGG organism pathway
Organism: Klebsiella michiganensis E718 (Prokaryotes > Bacteria > Enterobacteria > Klebsiella)
Projected from a reference pathway through KEGG orthologs, so not all of it need apply to this organism.

[Reaction sequence 1 (genes listed for only part of it)]
1) Sulfur-carrier protein => Adenylyl-[sulfur-carrier protein]. Sulfur-carrier protein + ATP <=> Adenylyl-[sulfur-carrier protein] + Diphosphate (R07459, EC 2.7.7.73). Catalysed by sulfur carrier protein ThiS adenylyltransferase: A225_0250.
2) Adenylyl-[sulfur-carrier protein] => Thiocarboxy-[sulfur-carrier protein]. [Enzyme]-S-sulfanylcysteine + Adenylyl-[sulfur-carrier protein] + Reduced acceptor <=> AMP + Thiocarboxy-[sulfur-carrier protein] + [Enzyme]-cysteine + Acceptor (R07461, EC 2.8.1.4). Catalysed by tRNA uracil 4-sulfurtransferase: A225_1254.
3) New starting compound: L-Tyrosine => Iminoglycine. L-Tyrosine + S-Adenosyl-L-methionine + Reduced acceptor <=> Iminoglycine + 4-Cresol + 5'-Deoxyadenosine + L-Methionine + Acceptor (R10246, EC 4.1.99.19). Catalysed by 2-iminoacetate synthase: A225_0247.
4) 1-Deoxy-D-xylulose 5-phosphate + Iminoglycine + Thiocarboxy-[sulfur-carrier protein] => 2-[(2R,5Z)-2-Carboxy-4-methylthiazol-5(2H)-ylidene]ethyl phosphate. 1-Deoxy-D-xylulose 5-phosphate + Iminoglycine + Thiocarboxy-[sulfur-carrier protein] <=> 2-[(2R,5Z)-2-Carboxy-4-methylthiazol-5(2H)-ylidene]ethyl phosphate + Sulfur-carrier protein + 2 H2O (R10247, EC 2.8.1.10). Catalysed by thiazole synthase: A225_0248.
5) 2-[(2R,5Z)-2-Carboxy-4-methylthiazol-5(2H)-ylidene]ethyl phosphate => 2-(2-Carboxy-4-methylthiazol-5-yl)ethyl phosphate. Reaction R09977. No gene is listed for this step.
6) New starting compound: Aminoimidazole ribotide => 4-Amino-2-methyl-5-(phosphooxymethyl)pyrimidine. Aminoimidazole ribotide + S-Adenosyl-L-methionine <=> 4-Amino-2-methyl-5-(phosphooxymethyl)pyrimidine + 5'-Deoxyadenosine + L-Methionine + Formate + CO (R03472, EC 4.1.99.17). Catalysed by phosphomethylpyrimidine synthase: A225_0252.
7) 4-Amino-2-methyl-5-(phosphooxymethyl)pyrimidine => 4-Amino-5-hydroxymethyl-2-methylpyrimidine diphosphate. ATP + 4-Amino-2-methyl-5-(phosphooxymethyl)pyrimidine <=> ADP + 4-Amino-5-hydroxymethyl-2-methylpyrimidine diphosphate (R04509, EC 2.7.4.7). Catalysed by hydroxymethylpyrimidine/phosphomethylpyrimidine kinase: A225_3992.
8) 4-Amino-5-hydroxymethyl-2-methylpyrimidine diphosphate + 2-(2-Carboxy-4-methylthiazol-5-yl)ethyl phosphate => Thiamin monophosphate. 4-Amino-5-hydroxymethyl-2-methylpyrimidine diphosphate + 2-(2-Carboxy-4-methylthiazol-5-yl)ethyl phosphate <=> Thiamin monophosphate + Diphosphate + CO2 (R10712, EC 2.5.1.3). Catalysed by thiamine-phosphate pyrophosphorylase: A225_0251.
9) Thiamin monophosphate => Thiamin diphosphate. ATP + Thiamin monophosphate <=> ADP + Thiamin diphosphate (R00617, EC 2.7.4.16). Catalysed by thiamine-monophosphate kinase: A225_1248.

[Reaction sequence 2]
1) 5-(2-Hydroxyethyl)-4-methylthiazole => 4-Methyl-5-(2-phosphooxyethyl)thiazole. ATP + 5-(2-Hydroxyethyl)-4-methylthiazole <=> ADP + 4-Methyl-5-(2-phosphooxyethyl)thiazole (R04448, EC 2.7.1.50). Catalysed by hydroxyethylthiazole kinase: A225_3993.
2) New starting compound: 4-Amino-5-hydroxymethyl-2-methylpyrimidine => 4-Amino-2-methyl-5-(phosphooxymethyl)pyrimidine. ATP + 4-Amino-5-hydroxymethyl-2-methylpyrimidine <=> ADP + 4-Amino-2-methyl-5-(phosphooxymethyl)pyrimidine (R03471, EC 2.7.1.49). Catalysed by hydroxymethylpyrimidine/phosphomethylpyrimidine kinase: A225_3992.
3) 4-Amino-2-methyl-5-(phosphooxymethyl)pyrimidine => 4-Amino-5-hydroxymethyl-2-methylpyrimidine diphosphate. Reaction R04509 (A225_3992), as in step 7 of reaction sequence 1.
4) 4-Amino-5-hydroxymethyl-2-methylpyrimidine diphosphate + 4-Methyl-5-(2-phosphooxyethyl)thiazole => Thiamin monophosphate. 4-Amino-5-hydroxymethyl-2-methylpyrimidine diphosphate + 4-Methyl-5-(2-phosphooxyethyl)thiazole <=> Diphosphate + Thiamin monophosphate (R03223, EC 2.5.1.3). Catalysed by thiamine-phosphate pyrophosphorylase: A225_0251.

[Further reactions]
* Thiamin monophosphate => Thiamine. Thiamin monophosphate + H2O <=> Thiamine + Orthophosphate (R02135, EC 3.1.3.1, 3.1.3.100). Catalysed by alkaline phosphatase: A225_1206; ribosome biogenesis GTPase / thiamine phosphate phosphatase: A225_0429.
* Thiamin diphosphate => Thiamin monophosphate. Thiamin diphosphate + H2O <=> Thiamin monophosphate + Orthophosphate (R00615, EC 3.6.1.-). Catalysed by ribosome biogenesis GTPase / thiamine phosphate phosphatase: A225_0429.
* Thiamin diphosphate => Thiamin triphosphate. Thiamin diphosphate + ADP <=> Thiamin triphosphate + AMP (R11319, EC 2.7.4.3). Catalysed by adenylate kinase: A225_1339.
* Thiamine => 4-Amino-5-hydroxymethyl-2-methylpyrimidine + 5-(2-Hydroxyethyl)-4-methylthiazole. Thiamine + H2O <=> 4-Amino-5-hydroxymethyl-2-methylpyrimidine + 5-(2-Hydroxyethyl)-4-methylthiazole + H+ (R02133, EC 3.5.99.2). Catalysed by thiaminase (transcriptional activator TenA): A225_2936, A225_3000.
* Thiamine => Thiamin monophosphate. ATP + Thiamine <=> ADP + Thiamin monophosphate (R02134, EC 2.7.1.89). Catalysed by thiamine kinase: A225_2324.
* 4-Amino-5-aminomethyl-2-methylpyrimidine => 4-Amino-5-hydroxymethyl-2-methylpyrimidine. 4-Amino-5-aminomethyl-2-methylpyrimidine + H2O <=> 4-Amino-5-hydroxymethyl-2-methylpyrimidine + Ammonia (R09993, EC 3.5.99.2). Catalysed by thiaminase (transcriptional activator TenA): A225_2936, A225_3000.
* D-Glyceraldehyde 3-phosphate + Pyruvate => 1-Deoxy-D-xylulose 5-phosphate. Pyruvate + D-Glyceraldehyde 3-phosphate <=> 1-Deoxy-D-xylulose 5-phosphate + CO2 (R05636, EC 2.2.1.7). Catalysed by 1-deoxy-D-xylulose-5-phosphate synthase: A225_1251.
* [Enzyme]-cysteine + L-Cysteine => [Enzyme]-S-sulfanylcysteine. [Enzyme]-cysteine + L-Cysteine <=> [Enzyme]-S-sulfanylcysteine + L-Alanine (R07460, EC 2.8.1.7). Catalysed by cysteine desulfurase: A225_3844, A225_4387.

[Compounds on the reference map, across all species]
NAD+; Pyridoxal phosphate; Pyruvate; Glycine; Thiamin diphosphate; L-Tyrosine; L-Cysteine; D-Glyceraldehyde 3-phosphate; Thiamine; Thiamin monophosphate; 4-Amino-5-hydroxymethyl-2-methylpyrimidine; Thiamine acetic acid; Thiamin triphosphate; Aminoimidazole ribotide; 5-(2-Hydroxyethyl)-4-methylthiazole; 4-Methyl-5-(2-phosphooxyethyl)thiazole; 4-Amino-2-methyl-5-(phosphooxymethyl)pyrimidine; 4-Amino-5-hydroxymethyl-2-methylpyrimidine diphosphate; Thiamine aldehyde; 1-Deoxy-D-xylulose 5-phosphate; Iminoglycine; Sulfur-carrier protein; [Enzyme]-cysteine; [Enzyme]-S-sulfanylcysteine; Adenylyl-[sulfur-carrier protein]; Thiocarboxy-[sulfur-carrier protein]; N-Formyl-4-amino-5-aminomethyl-2-methylpyrimidine; 2-[(2R,5Z)-2-Carboxy-4-methylthiazol-5(2H)-ylidene]ethyl phosphate; 2-(2-Carboxy-4-methylthiazol-5-yl)ethyl phosphate; 4-Amino-5-aminomethyl-2-methylpyrimidine; ADP-5-ethyl-4-methylthiazole-2-carboxylate

The pathway described above: Thiamine metabolism - Klebsiella michiganensis E718
KEGG pathway koe00730
Class: Metabolism > Metabolism of cofactors and vitamins

[Modules complete in this genome]
* Thiamine biosynthesis, prokaryotes, AIR (+ DXP/tyrosine) => TMP/TPP (M00127)
* Thiamine salvage pathway, HMP/HET => TMP (M00899)

[Related pathways]
* Glycolysis / Gluconeogenesis; Purine metabolism; Glycine, serine and threonine metabolism; Cysteine and methionine metabolism; Phenylalanine, tyrosine and tryptophan biosynthesis; Vitamin B6 metabolism
